MapMan bin: Phytohormone action > signalling peptides > NCRP (non-cysteine-rich-peptide) category > PIP/PIPL-peptide activity
Species: Citrus clementina
Database: MapMan bin assignment (PLAZA 5.0)
Identifier: 11.10.1.1
Parent bin: Phytohormone action > signalling peptides > NCRP (non-cysteine-rich-peptide) category
Child terms with annotated genes: Phytohormone action > signalling peptides > NCRP (non-cysteine-rich-peptide) category > PIP/PIPL-peptide activity > PIP/PIPL-precursor polypeptide (7); Phytohormone action > signalling peptides > NCRP (non-cysteine-rich-peptide) category > PIP/PIPL-peptide activity > PIP/PIPL peptide receptor (RLK7) (2)

Phytohormone action > signalling peptides > NCRP (non-cysteine-rich-peptide) category > PIP/PIPL-peptide activity > PIP/PIPL-precursor polypeptide (7):
Ciclev10002816m.g, Ciclev10002926m.g, Ciclev10018148m.g, Ciclev10023163m.g, Ciclev10023861m.g, LOC18034567, LOC18035804

Phytohormone action > signalling peptides > NCRP (non-cysteine-rich-peptide) category > PIP/PIPL-peptide activity > PIP/PIPL peptide receptor (RLK7) (2):
LOC18033658, LOC18040389
